S-adenosyl-L-methionine biosynthesis in Epidermidibacterium keratini

Class: Amino-acid biosynthesis. Proteins placed by automatic annotation (unreviewed entries).

Sub-pathway: S-adenosyl-L-methionine from L-methionine
Step 1 of 1: methionine adenosyltransferase (EC 2.5.1.6). Genes: metK (EK0264_00985, A0A7L4YJC2)
  L-methionine + ATP + H2O = S-adenosyl-L-methionine + phosphate + diphosphate [RHEA:21080]
